Ndufs8
Organism: Rattus norvegicus (translated from human by orthology)
Identifier: A0A8I6AL00

Regulation collected from pathway and interaction resources:
- Sp1 (Transcription factor Sp1) induces transcription of Ndufs8 [ExTRI, HTRI, HTRIdb, NTNU.Curated, DoRothEA confidence D; PMID 11955626]
- Yy1 induces transcription of Ndufs8 [ExTRI, HOCOMOCO, HTRI, HTRIdb, NTNU.Curated, DoRothEA confidence C; PMID 11955626]